Organism: Dethiosulfatarculus sandiegensis. Proteins placed by automatic annotation (unreviewed entries).

Member: glucose-1-phosphate adenylyltransferase (EC 2.7.7.27). Genes: glgC (X474_16675, A0A0D2J426)
  alpha-D-glucose 1-phosphate + ATP + H(+) = ADP-alpha-D-glucose + diphosphate [RHEA:12120]
Member: starch synthase (EC 2.4.1.21). Genes: glgA (X474_14260, A0A0D2JUZ1)
  [(1->4)-alpha-D-glucosyl](n) + ADP-alpha-D-glucose = [(1->4)-alpha-D-glucosyl](n+1) + ADP + H(+) [RHEA:18189]

Pathway: glycogen biosynthesis (glycan biosynthesis) in Dethiosulfatarculus sandiegensis.
